Glyoxylate and dicarboxylate metabolism in Dorea formicigenerans ERR2230157
Subsystem of AGORA2 Dorea formicigenerans ERR2230157, a genome-scale metabolic model of Dorea formicigenerans ERR2230157, version 2.01. It holds 7 reactions and 12 genes.

1. Formate Dehydrogenase, EC 1.2.1.2
   Formate + NAD+ → CO2 + NADH  (cytosol)
   Genes: ERR2230157.contigs.RAST.CDS.2993 or ERR2230157.contigs.RAST.CDS.1226 or ERR2230157.contigs.RAST.CDS.1008

2. Glyoxylate Oxidase
   glyoxylate + H2O + NAD+ → 2 H+ + NADH + oxalate(2-)  (cytosol)
   Genes: ERR2230157.contigs.RAST.CDS.1360

3. lacaldehyde reductase (S-propane-1,2-diol forming), EC 1.1.1.77
   H+ + (S)-lactaldehyde + NADH ⇌ (S)-propane-1,2-diol + NAD+  (cytosol)
   Genes: ERR2230157.contigs.RAST.CDS.1639

4. Phosphoglycolate Phosphatase, EC 3.1.3.18
   2-phosphonatoglycolate(3-) + H2O → glycolate + phosphate  (cytosol)
   Genes: ERR2230157.contigs.RAST.CDS.1679 or ERR2230157.contigs.RAST.CDS.2646

5. L(+)-tartrate dehydratase, EC 4.2.1.32
   L-tartrate → H2O + Oxaloacetate  (cytosol)
   Genes: (ERR2230157.contigs.RAST.CDS.573 or ERR2230157.contigs.RAST.CDS.854) or (ERR2230157.contigs.RAST.CDS.574 or ERR2230157.contigs.RAST.CDS.853)

6. tartronate semialdehyde reductase irreversible
   2-Hydroxy-3-oxopropanoate + H+ + NADH → D-glycerate + NAD+  (cytosol)
   Genes: ERR2230157.contigs.RAST.CDS.1153

7. tartronate semialdehyde reductase, NADP, EC 1.1.1.60
   2-Hydroxy-3-oxopropanoate + H+ + NADPH ⇌ D-glycerate + NADP+  (cytosol)
   Genes: ERR2230157.contigs.RAST.CDS.1153

Genes: ERR2230157.contigs.RAST.CDS.2993, ERR2230157.contigs.RAST.CDS.1226, ERR2230157.contigs.RAST.CDS.1008, ERR2230157.contigs.RAST.CDS.1360, ERR2230157.contigs.RAST.CDS.1639, ERR2230157.contigs.RAST.CDS.1679, ERR2230157.contigs.RAST.CDS.2646, ERR2230157.contigs.RAST.CDS.573, ERR2230157.contigs.RAST.CDS.854, ERR2230157.contigs.RAST.CDS.574, ERR2230157.contigs.RAST.CDS.853, ERR2230157.contigs.RAST.CDS.1153